Tetrahydrobiopterin metabolism in Neisseria cinerea ATCC 14685
Subsystem of AGORA2 Neisseria cinerea ATCC 14685, a genome-scale metabolic model of Neisseria cinerea ATCC 14685, version 2.01. It holds 3 reactions and 2 genes.
Reactions are grouped by the subsystem they have in other AGORA2 strains.

- 6,7-dihydrobiopterin + H+ + NADH => NAD+ + 5,6,7,8-tetrahydrobiopterin in the cytoplasm. 6, 7-Dihydropteridine Reductase (EC 1.5.1.34), encoded by g.2181.peg.615.
- GTP + H2O => 7,8-dihydroneopterin 3-triphosphate(4-) + Formate + H+ in the cytoplasm. GTP Cyclohydrolase I (EC 3.5.4.16), encoded by 546262.4.1541_2.peg.
- 6,7-dihydrobiopterin + H+ + NADPH => NADP+ + 5,6,7,8-tetrahydrobiopterin in the cytoplasm. NADPH:6, 7-Dihydropteridine Oxidoreductase Ec:1.5.1.34, encoded by g.2181.peg.615.